A KEGG organism pathway
Organism: Micromonospora carbonacea (Prokaryotes > Bacteria > Actinomycetota > Micromonospora)
Projected from a reference pathway through KEGG orthologs, so not all of it need apply to this organism.

## Reaction sequence 1
Step 1: Acetyl-CoA + Oxaloacetate <=> Citrate. Citrate + CoA <=> Acetyl-CoA + H2O + Oxaloacetate (R00351, EC 2.3.3.1). Catalysed by citrate synthase: HXZ27_02730, HXZ27_14805, HXZ27_17305.
Step 2: Citrate <=> cis-Aconitate. Citrate <=> cis-Aconitate + H2O (R01325, EC 4.2.1.3). Catalysed by aconitate hydratase: HXZ27_21720.
Step 3: cis-Aconitate <=> Isocitrate. Isocitrate <=> cis-Aconitate + H2O (R01900, EC 4.2.1.3). Catalysed by aconitate hydratase: HXZ27_21720.
Step 4: Isocitrate => Glyoxylate. Isocitrate <=> Succinate + Glyoxylate (R00479, EC 4.1.3.1). Catalysed by isocitrate/methylisocitrate lyase: aceA (HXZ27_16580).
Step 5: Acetyl-CoA + Glyoxylate <=> (S)-Malate. (S)-Malate + CoA <=> Acetyl-CoA + H2O + Glyoxylate (R00472, EC 2.3.3.9). Catalysed by malate synthase: HXZ27_16585.
Step 6: (S)-Malate <=> Oxaloacetate. (S)-Malate + NAD+ <=> Oxaloacetate + NADH + H+ (R00342, EC 1.1.1.37). Catalysed by malate dehydrogenase: mdh (HXZ27_26960).

## Further reactions
* Acetyl-CoA => Acetoacetyl-CoA. 2 Acetyl-CoA <=> CoA + Acetoacetyl-CoA (R00238, EC 2.3.1.9). Catalysed by acetyl-CoA C-acetyltransferase: HXZ27_00795, HXZ27_05440, HXZ27_12575, HXZ27_25710.
* (2S)-Ethylmalonyl-CoA <=> (2R)-Ethylmalonyl-CoA (R09979, EC 5.1.99.1). Catalysed by methylmalonyl-CoA/ethylmalonyl-CoA epimerase: mce (HXZ27_25715).
* (2R)-Ethylmalonyl-CoA <=> (2S)-Methylsuccinyl-CoA (R09292, EC 5.4.99.63). Catalysed by ethylmalonyl-CoA mutase: HXZ27_25790.
* Propanoyl-CoA => (S)-Methylmalonyl-CoA. ATP + Propanoyl-CoA + HCO3- <=> ADP + Orthophosphate + (S)-Methylmalonyl-CoA (R01859, EC 6.4.1.3). Catalysed by acetyl-CoA/propionyl-CoA/long-chain acyl-CoA carboxylase, biotin carboxylase, biotin carboxyl carrier protein: HXZ27_05020; propionyl-CoA/long-chain acyl-CoA carboxylase carboxyl transferase subunit: HXZ27_05100.
* (S)-Methylmalonyl-CoA => (R)-Methylmalonyl-CoA. (R)-Methylmalonyl-CoA <=> (S)-Methylmalonyl-CoA (R02765, EC 5.1.99.1). Catalysed by methylmalonyl-CoA/ethylmalonyl-CoA epimerase: mce.
* (R)-Methylmalonyl-CoA <=> Succinyl-CoA (R00833, EC 5.4.99.2). Catalysed by methylmalonyl-CoA mutase, N-terminal domain: HXZ27_04935.
* 2-Phosphoglycolate => Glycolate. 2-Phosphoglycolate + H2O <=> Glycolate + Orthophosphate (R01334, EC 3.1.3.18). Catalysed by phosphoglycolate phosphatase: HXZ27_02650, HXZ27_13460, HXZ27_23505.
* Glycolate + Oxygen <=> Glyoxylate + Hydrogen peroxide (R00475, EC 1.1.3.15). Catalysed by glycolate dehydrogenase FAD-linked subunit: HXZ27_28695; glycolate dehydrogenase FAD-binding subunit: HXZ27_01645.
* Hydrogen peroxide => Oxygen. 2 Hydrogen peroxide <=> Oxygen + 2 H2O (R00009, EC 1.11.1.6). Catalysed by catalase: HXZ27_12830.
* Glycine => L-Serine. 5,10-Methylenetetrahydrofolate + Glycine + H2O <=> Tetrahydrofolate + L-Serine (R00945, EC 2.1.2.1). Catalysed by glycine hydroxymethyltransferase: HXZ27_18290.
* Glycine => Ammonia. Glycine + Tetrahydrofolate + NAD+ <=> 5,10-Methylenetetrahydrofolate + Ammonia + CO2 + NADH + H+ (R01221, EC 1.4.1.27). Catalysed by glycine cleavage system P protein (glycine dehydrogenase): gcvP (HXZ27_19565); dihydrolipoyl dehydrogenase: lpdA (HXZ27_23255); glycine cleavage system T protein (aminomethyltransferase): gcvT (HXZ27_23240); glycine cleavage system H protein: gcvH (HXZ27_19520).
* L-Glutamate => L-threo-3-Methylaspartate. L-threo-3-Methylaspartate <=> L-Glutamate (R00262, EC 5.4.99.1). Catalysed by methylaspartate mutase sigma subunit: HXZ27_06660; methylaspartate mutase epsilon subunit: HXZ27_06655.
* Formate <=> CO2. Formate + NAD+ <=> H+ + CO2 + NADH (R00519, EC 1.17.1.9). Catalysed by formate dehydrogenase major subunit: HXZ27_19420, HXZ27_19425; formate dehydrogenase iron-sulfur subunit: HXZ27_19430.
* 2-Oxoglutarate + Glyoxylate => 2-Hydroxy-3-oxoadipate. 2-Hydroxy-3-oxoadipate + CO2 <=> 2-Oxoglutarate + Glyoxylate (R00474, EC 2.2.1.5). Catalysed by multifunctional 2-oxoglutarate metabolism enzyme: HXZ27_26240.
* Glycolate => Glyoxylate. Glycolate + Acceptor <=> Glyoxylate + Reduced acceptor (R00476, EC 1.1.99.14). Catalysed by glycolate dehydrogenase FAD-linked subunit: HXZ27_28695; glycolate dehydrogenase FAD-binding subunit: HXZ27_01645.
* L-Glutamate => L-Glutamine. ATP + L-Glutamate + Ammonia <=> ADP + Orthophosphate + L-Glutamine (R00253, EC 6.3.1.2). Catalysed by glutamine synthetase: HXZ27_08520, glnA (HXZ27_23345), glnA (HXZ27_23405).
* D-Glycerate <=> 2-Hydroxy-3-oxopropanoate. D-Glycerate + NAD+ <=> 2-Hydroxy-3-oxopropanoate + NADH + H+ (R01745, EC 1.1.1.60). Catalysed by 2-hydroxy-3-oxopropionate reductase: HXZ27_31120.
* D-Glycerate <=> 2-Hydroxy-3-oxopropanoate. D-Glycerate + NADP+ <=> 2-Hydroxy-3-oxopropanoate + NADPH + H+ (R01747, EC 1.1.1.60). Catalysed by 2-hydroxy-3-oxopropionate reductase: HXZ27_31120.
* D-Glycerate => 2-Phospho-D-glycerate. D-Glycerate + ATP <=> 2-Phospho-D-glycerate + ADP (R08572, EC 2.7.1.165). Catalysed by glycerate 2-kinase: HXZ27_23170.
* Acetate => Acetyl-CoA. ATP + Acetate + CoA <=> AMP + Diphosphate + Acetyl-CoA (R00235, EC 6.2.1.1). Catalysed by acetyl-CoA synthetase: acs (HXZ27_02110).
* 4-Hydroxy-2-oxoglutarate <=> Pyruvate + Glyoxylate (R00470, EC 4.1.3.42). Catalysed by 2-dehydro-3-deoxyphosphogluconate aldolase / (4S)-4-hydroxy-2-oxoglutarate aldolase: HXZ27_14465.

Name of this pathway: Glyoxylate and dicarboxylate metabolism - Micromonospora carbonacea
KEGG pathway mcab00630
Class: Metabolism > Carbohydrate metabolism

## Modules complete in this genome
* Glyoxylate cycle (M00012)
* Glycine cleavage system (M00621)
